One subsystem of EMBL GEMs Spirosoma montaniterrae DY10, a genome-scale metabolic model of Spirosoma montaniterrae DY10: 4 reactions and 1 gene.
The model file names no subsystems; reactions are grouped by the subsystem or pathway that their identifiers have in BiGG, VMH, KEGG or MetaCyc, so a group may be only a fragment of its pathway.

reaction | equation | compartment | EC | gene rule | PMID
3 Hydroxyacyl ACPCoA Transacylase | (R)-3-Hydroxytetradecanoyl-[acyl-carrier protein] + CoA <=> Acyl carrier protein + (R)-3-hydroxytetradecanoyl-coa | cytosol | - | - | -
3 Hydroxyacyl ACPCoA Transacylase | (R)-3-Hydroxyoctanoyl-[acyl-carrier protein] + CoA <=> Acyl carrier protein + (R)-Hydroxyoctanoyl-CoA | cytosol | - | - | -
3R  3 Hydroxyacyl CoANADP oxidoreductase | 3-Oxooctanoyl-CoA + H+ + NADPH <=> NADP+ + (R)-Hydroxyoctanoyl-CoA | cytosol | 1.1.1.36 | WP_077129964.1 | -
3R  3 Hydroxyacyl CoANADP oxidoreductase | 3-Oxotetradecanoyl-CoA + H+ + NADPH <=> NADP+ + (R)-3-hydroxytetradecanoyl-coa | cytosol | 1.1.1.36 | WP_077129964.1 | -

Subsystem: PHAs Metabolism